Organism: Lapidilactobacillus dextrinicus DSM 20335. Proteins placed by automatic annotation (unreviewed entries).

Member: coproporphyrin ferrochelatase (EC 4.99.1.9). Genes: cpfC (FC84_GL000194, A0A0R2BTK9)
  Fe-coproporphyrin III + 2 H(+) = coproporphyrin III + Fe(2+) [RHEA:49572]

Pathway: protoheme biosynthesis (porphyrin-containing compound metabolism) in Lapidilactobacillus dextrinicus DSM 20335.
